A KEGG organism pathway
Organism: Muribaculum intestinale (Prokaryotes > Bacteria > Bacteroidota > Muribaculum)
Projected from a reference pathway through KEGG orthologs, so not all of it need apply to this organism.

[Interactions and regulation (reference wiring, genes placed by orthology)]
  Orthophosphate is linked to A4V02_07520 [phoR] (relation type not given).
  D-Glucose 6-phosphate is linked to A4V02_00265 [uhpC]/A4V02_13170 [uhpC] (relation type not given).

[Genes]
  A4V02_07520: sensor histidine kinase [K07636; EC 2.7.13.3]
  A4V02_00400: hypothetical protein [K01077; EC 3.1.3.1]
  A4V02_09885: deoxyribonuclease HsdR [K04771; EC 3.4.21.107]
  A4V02_00730: chromosomal replication initiator protein DnaA [K02313]
  A4V02_00265: MFS transporter [K07783]
  A4V02_13170: MFS transporter [K07783]
  A4V02_07580: glutamine synthetase type III [K01915; EC 6.3.1.2]
  A4V02_01865: sigma-54-dependent Fis family transcriptional regulator [K07713]
  A4V02_03455: sigma-54-dependent Fis family transcriptional regulator [K07713]
  A4V02_04610: Fis family transcriptional regulator [K07713]
  A4V02_08380: RNA polymerase sigma-54 factor [K03092]
  A4V02_02640: cytochrome ubiquinol oxidase subunit I [K00425; EC 7.1.1.7]
  A4V02_02635: cytochrome C oxidase assembly protein [K00426; EC 7.1.1.7]
  A4V02_04695: hypothetical protein [K12340]
  A4V02_08615: hypothetical protein [K12340]
  A4V02_10325: alkaline protease [K12340]
  A4V02_11850: hypothetical protein [K01991]
  A4V02_09130: hypothetical protein [K25307; EC 3.1.3.48]
  A4V02_11420: hypothetical protein [K16692; EC 2.7.10.3]
  A4V02_11860: hypothetical protein [K16692; EC 2.7.10.3]
  A4V02_11835: UDP-N-acetylglucosamine 2-epimerase (non-hydrolyzing) [K01791; EC 5.1.3.14]
  A4V02_03060: pectin esterase [K01051; EC 3.1.1.11]
  A4V02_09950: hypothetical protein [K23514]
  A4V02_11205: hypothetical protein [K23514]
  A4V02_13140: hypothetical protein [K23514]
  A4V02_13210: hypothetical protein [K23514]
  A4V02_05805: hypothetical protein [K07165]

This pathway is Two-component system - Muribaculum intestinale.
KEGG pathway pary02020
Class: Environmental Information Processing > Signal transduction
